DTDP-L-rhamnose biosynthesis in Mariprofundus ferrinatatus

Class: Carbohydrate biosynthesis. Proteins placed by automatic annotation (unreviewed entries).

Member: dTDP-4-dehydrorhamnose 3,5-epimerase (EC 5.1.3.13). Genes: Ga0123462_2140 (A0A2K8L6L7), Ga0123462_0543 (A0A2K8L913)
  dTDP-4-dehydro-6-deoxy-alpha-D-glucose = dTDP-4-dehydro-beta-L-rhamnose [RHEA:16969]
Member: dTDP-4-dehydrorhamnose reductase (EC 1.1.1.133). Genes: Ga0123462_0544 (A0A2K8L271)
  dTDP-beta-L-rhamnose + NADP(+) = dTDP-4-dehydro-beta-L-rhamnose + NADPH + H(+) [RHEA:21796]
